IMP biosynthesis via de novo pathway in Senna tora

Class: Purine metabolism. Proteins placed by automatic annotation (unreviewed entries).

Sub-pathway: 5-amino-1-(5-phospho-D-ribosyl)imidazole from N(2)-formyl-N(1)-(5-phospho-D-ribosyl)glycinamide
Step 1 of 2: phosphoribosylformylglycinamidine synthase (EC 6.3.5.3). Genes: G2W53_013358 (A0A834U2B0), G2W53_013383 (A0A834WPE2)
  N(2)-formyl-N(1)-(5-phospho-beta-D-ribosyl)glycinamide + L-glutamine + ATP + H2O = 2-formamido-N(1)-(5-O-phospho-beta-D-ribosyl)acetamidine + L-glutamate + ADP + phosphate + H(+) [RHEA:17129]
Step 2 of 2: phosphoribosylformylglycinamidine cyclo-ligase (EC 6.3.3.1). Genes: G2W53_032332 (A0A834WA62)
  2-formamido-N(1)-(5-O-phospho-beta-D-ribosyl)acetamidine + ATP = 5-amino-1-(5-phospho-beta-D-ribosyl)imidazole + ADP + phosphate + H(+) [RHEA:23032]

Sub-pathway: 5-amino-1-(5-phospho-D-ribosyl)imidazole-4-carboxylate from 5-amino-1-(5-phospho-D-ribosyl)imidazole (carboxylase route)
Step 1 of 1: phosphoribosylaminoimidazole carboxylase (EC 4.1.1.21). Genes: G2W53_044326 (A0A834SMQ4)
  5-amino-1-(5-phospho-D-ribosyl)imidazole-4-carboxylate + H(+) = 5-amino-1-(5-phospho-beta-D-ribosyl)imidazole + CO2 [RHEA:10792]

Sub-pathway: 5-amino-1-(5-phospho-D-ribosyl)imidazole-4-carboxamide from 5-amino-1-(5-phospho-D-ribosyl)imidazole-4-carboxylate
Step 1 of 2: phosphoribosylaminoimidazolesuccinocarboxamide synthase (EC 6.3.2.6). Genes: G2W53_012308 (A0A834U173)
  5-amino-1-(5-phospho-D-ribosyl)imidazole-4-carboxylate + L-aspartate + ATP = (2S)-2-[5-amino-1-(5-phospho-beta-D-ribosyl)imidazole-4-carboxamido]succinate + ADP + phosphate + 2 H(+) [RHEA:22628]
Step 2 of 2: adenylosuccinate lyase (EC 4.3.2.2). Genes: G2W53_013321 (A0A834WR72)
  N(6)-(1,2-dicarboxyethyl)-AMP = fumarate + AMP [RHEA:16853]
  (2S)-2-[5-amino-1-(5-phospho-beta-D-ribosyl)imidazole-4-carboxamido]succinate = 5-amino-1-(5-phospho-beta-D-ribosyl)imidazole-4-carboxamide + fumarate [RHEA:23920]

Sub-pathway: IMP from 5-formamido-1-(5-phospho-D-ribosyl)imidazole-4-carboxamide
Step 1 of 1: IMP cyclohydrolase (EC 3.5.4.10); phosphoribosylaminoimidazolecarboxamide formyltransferase (EC 2.1.2.3). Genes: G2W53_022906 (A0A834TNJ8)
  IMP + H2O = 5-formamido-1-(5-phospho-D-ribosyl)imidazole-4-carboxamide [RHEA:18445]
  (6R)-10-formyltetrahydrofolate + 5-amino-1-(5-phospho-beta-D-ribosyl)imidazole-4-carboxamide = 5-formamido-1-(5-phospho-D-ribosyl)imidazole-4-carboxamide + (6S)-5,6,7,8-tetrahydrofolate [RHEA:22192]

Sub-pathway: N(1)-(5-phospho-D-ribosyl)glycinamide from 5-phospho-alpha-D-ribose 1-diphosphate
Step 1 of 2: amidophosphoribosyltransferase (EC 2.4.2.14). Genes: G2W53_031804 (A0A834W747), G2W53_003374 (A0A835CFP7)
  5-phospho-beta-D-ribosylamine + L-glutamate + diphosphate = 5-phospho-alpha-D-ribose 1-diphosphate + L-glutamine + H2O [RHEA:14905]
Step 2 of 2: phosphoribosylamine--glycine ligase (EC 6.3.4.13). Genes: G2W53_042695 (A0A834W455)
  5-phospho-beta-D-ribosylamine + glycine + ATP = N(1)-(5-phospho-beta-D-ribosyl)glycinamide + ADP + phosphate + H(+) [RHEA:17453]
